Organism: Neisseria dentiae. Proteins placed by automatic annotation (unreviewed entries).

Sub-pathway: (S)-tetrahydrodipicolinate from L-aspartate
Step 1 of 4: aspartate kinase (EC 2.7.2.4). Genes: BWD09_00025 (A0A1X3DG67)
  L-aspartate + ATP = 4-phospho-L-aspartate + ADP [RHEA:23776]
Step 2 of 4: aspartate-semialdehyde dehydrogenase (EC 1.2.1.11). Genes: asd (BWD09_09665, A0A1X3D544)
  L-aspartate 4-semialdehyde + phosphate + NADP(+) = 4-phospho-L-aspartate + NADPH + H(+) [RHEA:24284]
Step 3 of 4: 4-hydroxy-tetrahydrodipicolinate synthase (EC 4.3.3.7). Genes: dapA (BWD09_08255, A0A1X3D776)
  L-aspartate 4-semialdehyde + pyruvate = (2S,4S)-4-hydroxy-2,3,4,5-tetrahydrodipicolinate + H2O + H(+) [RHEA:34171]
Step 4 of 4: 4-hydroxy-tetrahydrodipicolinate reductase (EC 1.17.1.8). Genes: dapB (BWD09_08435, A0A1X3D701)
  (S)-2,3,4,5-tetrahydrodipicolinate + NADP(+) + H2O = (2S,4S)-4-hydroxy-2,3,4,5-tetrahydrodipicolinate + NADPH + H(+) [RHEA:35331]
  (S)-2,3,4,5-tetrahydrodipicolinate + NAD(+) + H2O = (2S,4S)-4-hydroxy-2,3,4,5-tetrahydrodipicolinate + NADH + H(+) [RHEA:35323]

Sub-pathway: LL-2,6-diaminopimelate from (S)-tetrahydrodipicolinate (succinylase route)
Step 1 of 3: 2,3,4,5-tetrahydropyridine-2,6-dicarboxylate N-succinyltransferase (EC 2.3.1.117). Genes: dapD (BWD09_08415, A0A1X3D769)
  (S)-2,3,4,5-tetrahydrodipicolinate + succinyl-CoA + H2O = (S)-2-succinylamino-6-oxoheptanedioate + CoA [RHEA:17325]
Step 3 of 3: succinyl-diaminopimelate desuccinylase (EC 3.5.1.18). Genes: dapE (BWD09_12080, A0A1X3D1S5)
  N-succinyl-(2S,6S)-2,6-diaminopimelate + H2O = (2S,6S)-2,6-diaminopimelate + succinate [RHEA:22608]

Sub-pathway: DL-2,6-diaminopimelate from LL-2,6-diaminopimelate
Step 1 of 1: diaminopimelate epimerase (EC 5.1.1.7). Genes: dapF (BWD09_00125, A0A1X3DG58)
  (2S,6S)-2,6-diaminopimelate = meso-2,6-diaminopimelate [RHEA:15393]

Sub-pathway: L-lysine from DL-2,6-diaminopimelate
Step 1 of 1: diaminopimelate decarboxylase (EC 4.1.1.20). Genes: lysA (BWD09_10055, A0A1X3D4P6)
  meso-2,6-diaminopimelate + H(+) = L-lysine + CO2 [RHEA:15101]

Pathway: L-lysine biosynthesis via DAP pathway (amino-acid biosynthesis) in Neisseria dentiae.
